A KEGG organism pathway
Organism: Methylibium petroleiphilum (Prokaryotes > Bacteria > Betaproteobacteria > Methylibium)
Projected from a reference pathway through KEGG orthologs, so not all of it need apply to this organism.

Reactions
* UDP-glucose <=> UDP-glucuronate. UDP-glucose + H2O + 2 NAD+ <=> UDP-glucuronate + 2 NADH + 2 H+ (R00286, EC 1.1.1.22). Catalysed by UDPglucose 6-dehydrogenase: Mpe_A0606.
* D-Glucose 1-phosphate => UDP-glucose. UTP + D-Glucose 1-phosphate <=> Diphosphate + UDP-glucose (R00289, EC 2.7.7.9). Catalysed by UTP--glucose-1-phosphate uridylyltransferase: Mpe_A1135.
* D-Ribulose 5-phosphate <=> D-Xylulose 5-phosphate (R01529, EC 5.1.3.1). Catalysed by ribulose-phosphate 3-epimerase: cbbE (Mpe_A3466), cbbE (Mpe_A2786).

This pathway is Pentose and glucuronate interconversions - Methylibium petroleiphilum.
KEGG pathway mpt00040
Class: Metabolism > Carbohydrate metabolism
